Glyoxylate cycle in Ventosimonas gracilis

Class: Carbohydrate metabolism. Proteins placed by automatic annotation (unreviewed entries).

Sub-pathway: (S)-malate from isocitrate
Step 2 of 2: malate synthase (EC 2.3.3.9). Genes: glcB (AXE65_01665, A0A139SV97)
  glyoxylate + acetyl-CoA + H2O = (S)-malate + CoA + H(+) [RHEA:18181]
